Adenosylcobalamin biosynthesis in Spirosoma agri

Class: Cofactor biosynthesis. Proteins placed by automatic annotation (unreviewed entries).

Sub-pathway: adenosylcobalamin from cob(II)yrinate a,c-diamide
Step 2 of 7: corrinoid adenosyltransferase (EC 2.5.1.17). Genes: GK091_24065 (A0A6M0IP10)
  2 cob(II)yrinate a,c diamide + reduced [electron-transfer flavoprotein] + 2 ATP = 2 adenosylcob(III)yrinate a,c-diamide + 2 triphosphate + oxidized [electron-transfer flavoprotein] + 3 H(+) [RHEA:11528]
  2 cob(II)alamin + reduced [electron-transfer flavoprotein] + 2 ATP = 2 adenosylcob(III)alamin + 2 triphosphate + oxidized [electron-transfer flavoprotein] + 3 H(+) [RHEA:28671]
Step 5 of 7: adenosylcobinamide-phosphate guanylyltransferase (EC 2.7.7.62); adenosylcobinamide kinase (EC 2.7.1.156). Genes: GK091_07055 (A0A6M0IHY3)
  adenosylcob(III)inamide phosphate + GTP + H(+) = adenosylcob(III)inamide-GDP + diphosphate [RHEA:22712]
  adenosylcob(III)inamide + ATP = adenosylcob(III)inamide phosphate + ADP + H(+) [RHEA:15769]
  adenosylcob(III)inamide + GTP = adenosylcob(III)inamide phosphate + GDP + H(+) [RHEA:15765]
Step 7 of 7: adenosylcobinamide-GDP ribazoletransferase (EC 2.7.8.26). Genes: cobS (GK091_09070, A0A6M0IGN0)
  alpha-ribazole 5'-phosphate + adenosylcob(III)inamide-GDP = adenosylcob(III)alamin 5'-phosphate + GMP + H(+) [RHEA:23560]
  alpha-ribazole + adenosylcob(III)inamide-GDP = adenosylcob(III)alamin + GMP + H(+) [RHEA:16049]
